Glutathione metabolism in Vasconcelosia minhoensis LEGE 07310

Class: Sulfur metabolism. Proteins placed by automatic annotation (unreviewed entries).

Member: glutathione gamma-glutamate hydrolase (EC 3.4.19.13); gamma-glutamyltransferase (EC 2.3.2.2). Genes: ggt (IQ241_20335, A0A8J7B014), ggt (IQ241_13020, A0A8J7DBU8)
  an S-substituted glutathione + H2O = an S-substituted L-cysteinylglycine + L-glutamate [RHEA:59468]
  an N-terminal (5-L-glutamyl)-[peptide] + an alpha-amino acid = 5-L-glutamyl amino acid + an N-terminal L-alpha-aminoacyl-[peptide] [RHEA:23904]
  glutathione + H2O = L-cysteinylglycine + L-glutamate [RHEA:28807]
